C20 prostanoid biosynthesis in Saccharina latissima
Subsystem of 16bestgem Saccharina latissima FEMALE, a genome-scale metabolic model of Saccharina latissima. It holds 6 reactions and 31 genes.

1. prostaglandin-endoperoxide synthase (PROSTAGLANDIN-ENDOPEROXIDE-SYNTHASE-RXN)
   a reduced two electron carrier + arachidonate + 2 dioxygen → prostaglandin H2 + H2O + an oxidized electron carrier  (cytosol)
   Genes: (S_latissima_F_contig1093_750_1 and S_latissima_F_contig1093_751_1 and S_latissima_F_contig2206_6797_1) or (S_latissima_F_contig2206_6796_1) or (S_latissima_F_contig1093_750_1 and S_latissima_F_contig2206_6797_1) or (S_latissima_F_contig1093_751_1) or (S_latissima_F_contig1093_750_1 and S_latissima_F_contig1093_751_1 and S_latissima_F_contig2206_6796_1 and S_latissima_F_contig2206_6797_1)

2. (5Z,13E)-(15S)-9alpha,11alpha-Epidioxy-15-hydroxyprosta-5,13- (PROSTAGLANDIN-D-SYNTHASE-RXN)
   prostaglandin H2 → prostaglandin D2  (cytosol)
   Genes: (S_latissima_F_contig350_10284_1 and S_latissima_F_contig654_14324_1 and S_latissima_F_contig350_10281_1 and S_latissima_F_contig350_10282_1 and S_latissima_F_contig2491_7806_1 and S_latissima_F_contig411_11330_1 and S_latissima_F_contig350_10283_1 and S_latissima_F_contig94_17124_1 and S_latissima_F_contig350_10285_1 and S_latissima_F_contig411_11331_1 and S_latissima_F_contig654_14326_1 and S_latissima_F_contig350_10280_1 and S_latissima_F_contig811_15972_1 and S_latissima_F_contig2167_6620_1 and S_latissima_F_contig654_14325_1 and S_latissima_F_contig1006_73_1 and S_latissima_F_contig1932_5637_1) or (S_latissima_F_contig94_17124_1) or (S_latissima_F_contig350_10284_1 and S_latissima_F_contig654_14324_1 and S_latissima_F_contig350_10281_1 and S_latissima_F_contig350_10282_1 and S_latissima_F_contig2491_7806_1 and S_latissima_F_contig350_10283_1 and S_latissima_F_contig350_10285_1 and S_latissima_F_contig654_14326_1 and S_latissima_F_contig350_10280_1 and S_latissima_F_contig654_14325_1) or (S_latissima_F_contig811_15972_1 and S_latissima_F_contig411_11331_1 and S_latissima_F_contig411_11330_1) or (S_latissima_F_contig2167_6620_1 and S_latissima_F_contig1006_73_1 and S_latissima_F_contig1932_5637_1) or (S_latissima_F_contig654_14326_1) or (S_latissima_F_contig350_10283_1) or (S_latissima_F_contig654_14325_1) or (S_latissima_F_contig411_11330_1) or (S_latissima_F_contig2491_7806_1) or (S_latissima_F_contig411_11331_1) or (S_latissima_F_contig350_10285_1) or (S_latissima_F_contig811_15972_1) or (S_latissima_F_contig1006_73_1) or (S_latissima_F_contig2167_6620_1) or (S_latissima_F_contig350_10280_1) or (S_latissima_F_contig654_14324_1 and S_latissima_F_contig350_10285_1) or (S_latissima_F_contig350_10281_1) or (S_latissima_F_contig1932_5637_1)

3. (5Z,13E)-(15S)-9alpha,11alpha-Epidioxy-15-hydroxyprosta-5,13- (PROSTAGLANDIN-E-SYNTHASE-RXN)
   prostaglandin H2 → prostaglandin E2  (cytosol)
   Genes: (S_latissima_F_contig680_14641_1) or (S_latissima_F_contig2535_7964_1) or (S_latissima_F_contig516_12828_1)

4. (5Z,13E)-(15S)-9alpha,11alpha,15-trihydroxyprosta-5,13- (PROSTAGLANDIN-E2-9-REDUCTASE-RXN)
   NADPH + prostaglandin E2 + H+ → prostaglandin F2α + NADP+  (cytosol)
   Genes: (S_latissima_F_contig73_15164_1 and S_latissima_F_contig73_15166_1 and S_latissima_F_contig73_15167_1) or (S_latissima_F_contig73_15167_1) or (S_latissima_F_contig73_15164_1 and S_latissima_F_contig73_15166_1)

5. (5Z,13E)-(15S)-9alpha,11alpha-Epidioxy-15-hydroxyprosta-5,13- (PROSTAGLANDIN-I-SYNTHASE-RXN)
   prostaglandin H2 → prostaglandin I2  (cytosol)
   Genes: S_latissima_F_contig1041_373_1 and S_latissima_F_contig257_8054_1 and S_latissima_F_contig2234_6877_1

6. prostamide F synthase (RXN-12122)
   a reduced thioredoxin + prostaglandin H2 → an oxidized thioredoxin + prostaglandin F2α  (cytosol)
   Genes: S_latissima_F_contig338_10103_1